A KEGG organism pathway
Organism: Paracoccus sanguinis (Prokaryotes > Bacteria > Alphaproteobacteria > Paracoccus)
The steps and any description are KEGG's general ones. This genome's genes are matched to them by orthology.

## Reactions
* alpha-D-Ribose 1-methylphosphonate 5-triphosphate => alpha-D-Ribose 1-methylphosphonate 5-phosphate. alpha-D-Ribose 1-methylphosphonate 5-triphosphate + H2O <=> alpha-D-Ribose 1-methylphosphonate 5-phosphate + Diphosphate (R10186, EC 3.6.1.63). Catalysed by alpha-D-ribose 1-methylphosphonate 5-triphosphate diphosphatase: HGN31_07815.
* alpha-D-Ribose 1,2-cyclic phosphate 5-phosphate => D-Ribose 1,5-bisphosphate. alpha-D-Ribose 1,2-cyclic phosphate 5-phosphate + H2O <=> D-Ribose 1,5-bisphosphate (R10205, EC 3.1.4.55). Catalysed by phosphoribosyl 1,2-cyclic phosphate phosphodiesterase: HGN31_02175.

Name of this pathway: Phosphonate and phosphinate metabolism - Paracoccus sanguinis
KEGG pathway psan00440
Class: Metabolism > Metabolism of other amino acids
